Pathway: Methane metabolism - Buttiauxella sp. 3AFRM03
KEGG pathway buf00680
Organism: Buttiauxella sp. 3AFRM03 (Prokaryotes > Bacteria > Enterobacteria > Buttiauxella)
Genes are placed on KEGG's reference pathway by orthology. The organism may not use every step.
Class: Metabolism > Energy metabolism

Methane is metabolized principally by methanotrophs and methanogens in the global carbon cycle. Methanotrophs consume methane as the only source of carbon, while methanogens produce methane as a metabolic byproduct. Methylotrophs, which are microorganisms that can obtain energy for growth by oxidizing one-carbon compounds, such as methanol and methane, are situated between methanotrophs and methanogens. Methanogens can obtain energy for growth by converting a limited number of substrates to methane under anaerobic conditions. Three types of methanogenic pathways are known: CO2 to methane, methanol to methane, and acetate to methane. Methanogens use 2-mercaptoethanesulfonate (CoM; coenzyme M) as the terminal methyl carrier in methanogenesis and have four enzymes for CoM biosynthesis. Coenzyme B-Coenzyme M heterodisulfide reductase (Hdr), requiring for the final reaction steps of methanogenic pathway, is divided into two types: cytoplasmic HdrABC in most methanogens and membrane-bound HdrED in Methanosarcina species. In methanotrophs and methyltrophs methane is oxidized to form formaldehyde, which is at the diverging point for further oxidation to CO2 for energy source and assimilation for biosynthesis. There are three pathways that convert formaldehyde to C2 or C3 compounds: serine pathway, ribulose monophosphate pathway, and xylulose monophosphate pathway. The first two pathways are found in prokaryotes and the third is found in yeast. As a special case of methylotrophs, various amines can be used as carbon sources in trimethylamine metabolism.

[Serine biosynthesis, glycerate-3P => serine (module M00020, complete in this genome)]
1. 3-Phospho-D-glycerate => 3-Phosphonooxypyruvate. 3-Phospho-D-glycerate + NAD+ <=> 3-Phosphonooxypyruvate + NADH + H+ (R01513, EC 1.1.1.95). Catalysed by D-3-phosphoglycerate dehydrogenase / 2-oxoglutarate reductase: D8682_19460.
2. 3-Phosphonooxypyruvate => O-Phospho-L-serine. O-Phospho-L-serine + 2-Oxoglutarate <=> 3-Phosphonooxypyruvate + L-Glutamate (R04173, EC 2.6.1.52). Catalysed by phosphoserine aminotransferase: serC (D8682_07625).
3. O-Phospho-L-serine => L-Serine. O-Phospho-L-serine + H2O <=> L-Serine + Orthophosphate (R00582, EC 3.1.3.3). Catalysed by phosphoserine phosphatase: D8682_18785.

[Formaldehyde assimilation, xylulose monophosphate pathway (module M00344, partly present)]
1. Formaldehyde => Glycerone. Reaction R01440. No gene is listed for this step.
2. Glycerone => Glycerone phosphate. Reaction R01011. No gene is listed for this step.
3. Glycerone phosphate <=> D-Fructose 1,6-bisphosphate. D-Fructose 1,6-bisphosphate <=> Glycerone phosphate + D-Glyceraldehyde 3-phosphate (R01068, EC 4.1.2.13). Catalysed by fructose-bisphosphate aldolase, class II: D8682_13815, D8682_19400; fructose-bisphosphate aldolase, class I: D8682_23565.
4. D-Fructose 1,6-bisphosphate => D-Fructose 6-phosphate. D-Fructose 1,6-bisphosphate + H2O <=> D-Fructose 6-phosphate + Orthophosphate (R00762, EC 3.1.3.11). Catalysed by fructose-1,6-bisphosphatase II: glpX (D8682_15010), D8682_19375; fructose-1,6-bisphosphatase I: D8682_12940.

[Further reactions]
- Glycine => L-Serine. 5,10-Methylenetetrahydrofolate + Glycine + H2O <=> Tetrahydrofolate + L-Serine (R00945, EC 2.1.2.1). Catalysed by glycine hydroxymethyltransferase: D8682_21385.
- 2-Phospho-D-glycerate <=> Phosphoenolpyruvate. 2-Phospho-D-glycerate <=> Phosphoenolpyruvate + H2O (R00658, EC 4.2.1.11). Catalysed by enolase 1/2/3: D8682_20290.
- Phosphoenolpyruvate => Oxaloacetate. Orthophosphate + Oxaloacetate <=> H2O + Phosphoenolpyruvate + CO2 (R00345, EC 4.1.1.31). Catalysed by phosphoenolpyruvate carboxylase: D8682_14915.
- Oxaloacetate => (S)-Malate. (S)-Malate + NAD+ <=> Oxaloacetate + NADH + H+ (R00342, EC 1.1.1.37). Catalysed by malate dehydrogenase: D8682_17865.
- Acetate <=> Acetyl phosphate. ATP + Acetate <=> ADP + Acetyl phosphate (R00315, EC 2.7.2.1). Catalysed by acetate kinase: D8682_22570.
- Acetyl phosphate <=> Acetyl-CoA. Acetyl-CoA + Orthophosphate <=> CoA + Acetyl phosphate (R00230, EC 2.3.1.8). Catalysed by phosphate acetyltransferase: D8682_22565.
- Acetate <=> Acetyl-CoA. ATP + Acetate + CoA <=> AMP + Diphosphate + Acetyl-CoA (R00235, EC 6.2.1.1). Catalysed by acetyl-CoA synthetase: acs (D8682_13855).
- (2R)-3-Sulfolactate => 3-Sulfopyruvate. (2R)-3-Sulfolactate + NAD+ <=> 3-Sulfopyruvate + NADH + H+ (R07136, EC 1.1.1.37). Catalysed by malate dehydrogenase: D8682_17865.
- D-Fructose 6-phosphate => D-Fructose 1,6-bisphosphate. ATP + D-Fructose 6-phosphate <=> ADP + D-Fructose 1,6-bisphosphate (R00756, EC 2.7.1.11). Catalysed by 6-phosphofructokinase 1: pfkA (D8682_15050); 6-phosphofructokinase 2: D8682_25405.
- L-Serine => 5,10-Methylenetetrahydromethanopterin. L-Serine + 5,6,7,8-Tetrahydromethanopterin <=> 5,10-Methylenetetrahydromethanopterin + Glycine + H2O (R09099, EC 2.1.2.1). Catalysed by glycine hydroxymethyltransferase: D8682_21385.
- 2-Phospho-D-glycerate <=> 3-Phospho-D-glycerate (R01518, EC 5.4.2.11, 5.4.2.12). Catalysed by 2,3-bisphosphoglycerate-dependent phosphoglycerate mutase: D8682_22925; 2,3-bisphosphoglycerate-independent phosphoglycerate mutase: D8682_15105; 2,3-bisphosphoglycerate-dependent phosphoglycerate mutase: gpmB (D8682_18820).
- Formate => CO2. Formate + NAD+ <=> H+ + CO2 + NADH (R00519, EC 1.17.1.9). Catalysed by formate dehydrogenase major subunit: D8682_16805, fdnG (D8682_16810); formate dehydrogenase iron-sulfur subunit: fdxH (D8682_16815); formate dehydrogenase subunit gamma: D8682_16820.
- CO2 => Formate. CO2 + Hydrogen <=> Formate (R12754, EC 1.17.98.5). Catalysed by formate dehydrogenase (hydrogenase) / hydrogen-dependent carbon dioxide reductase: D8682_13840, D8682_16360.
- Pyruvate => Phosphoenolpyruvate. ATP + Pyruvate + H2O <=> AMP + Phosphoenolpyruvate + Orthophosphate (R00199, EC 2.7.9.2). Catalysed by pyruvate, water dikinase: D8682_25545.
- S-(Hydroxymethyl)glutathione => S-Formylglutathione. S-(Hydroxymethyl)glutathione + NAD+ <=> S-Formylglutathione + NADH + H+ (R06983, EC 1.1.1.284). Catalysed by S-(hydroxymethyl)glutathione dehydrogenase / alcohol dehydrogenase: D8682_03365.
- S-Formylglutathione => Formate. S-Formylglutathione + H2O <=> Formate + Glutathione (R00527, EC 3.1.2.12). Catalysed by S-formylglutathione hydrolase: fghA (D8682_23160).

[Compounds on the reference map, across all species]
CO2; Pyruvate; Acetyl-CoA; Acetate; Oxaloacetate; Glycine; Glyoxylate; Formate; L-Serine; Formaldehyde; Phosphoenolpyruvate; L-Tyrosine; D-Fructose 6-phosphate; Tetrahydrofolate; Glycerone phosphate; D-Glyceraldehyde 3-phosphate; Methanol; 5,10-Methylenetetrahydrofolate; (S)-Malate; Hydroxypyruvate; Glycerone; 3-Phospho-D-glycerate; D-Ribulose 5-phosphate; Methylamine; Acetyl phosphate; D-Xylulose 5-phosphate; CO; D-Glycerate; 2-Oxoadipate; D-Fructose 1,6-bisphosphate; Tyramine; Dimethylamine; Trimethylamine; Sulfoacetaldehyde; 2-Phospho-D-glycerate; Methanofuran; Coenzyme F420; Formylmethanofuran; O-Phospho-L-serine; S-Formylglutathione; N-Methyl-L-glutamate; Reduced coenzyme F420; Trimethylamine N-oxide; 5,6,7,8-Tetrahydromethanopterin; 5-Formyl-5,6,7,8-tetrahydromethanopterin; Methane; 3-Phosphonooxypyruvate; Coenzyme M; 2-(Methylthio)ethanesulfonate; 5,10-Methenyltetrahydromethanopterin; L-Malyl-CoA; 5,10-Methylenetetrahydromethanopterin; 5-Methyl-5,6,7,8-tetrahydromethanopterin; Coenzyme B; 5-Amino-6-(1-D-ribitylamino)uracil; Coenzyme M 7-mercaptoheptanoylthreonine-phosphate heterodisulfide; 3-Sulfopyruvate; D-arabino-Hex-3-ulose 6-phosphate; (2R)-O-Phospho-3-sulfolactate; (2R)-3-Sulfolactate; S-(Hydroxymethyl)glutathione; (R)-(Homo)2-citrate; 2-Oxopimelate; 2-Oxosuberate; 7-Oxoheptanoic acid; 7-Mercaptoheptanoic acid; 7-Mercaptoheptanoylthreonine; (-)-threo-Iso(homo)2-citrate; (R)-(Homo)3-citrate; (-)-threo-Iso(homo)3-citrate; 5-Methyl-H4SPT; Tetrahydrosarcinapterin; Coenzyme F420-3; Coenzyme F420-1; Coenzyme F420-0; 7,8-Didemethyl-8-hydroxy-5-deazariboflavin; (2S)-Lactyl-2-diphospho-5'-guanosine; (2S)-2-Phospholactate; cis-(Homo)2-aconitate; cis-(Homo)3-aconitate; gamma-Glutamyltyramine; (5-Formylfuran-3-yl)methyl phosphate; [5-(Aminomethyl)furan-3-yl]methyl phosphate; [5-(Aminomethyl)furan-3-yl]methyl diphosphate; (4-{4-[2-(gamma-L-Glutamylamino)ethyl]phenoxymethyl}furan-2-yl)methanamine; 5-Amino-5-(4-hydroxybenzyl)-6-(D-ribitylimino)-5,6-dihydrouracil; Dehydro coenzyme F420-0; Enolpyruvoyl-2-diphospho-5'-guanosine

[Modules complete in this genome]
- Serine biosynthesis, glycerate-3P => serine (M00020)

[Related pathways]
- Glycolysis / Gluconeogenesis; Pentose phosphate pathway; Glycine, serine and threonine metabolism; Lysine biosynthesis; Glyoxylate and dicarboxylate metabolism; Other carbon fixation pathways; Riboflavin metabolism; Folate biosynthesis; Nitrogen metabolism; Sulfur metabolism
